A KEGG organism pathway
Organism: Veillonella parvula (Prokaryotes > Bacteria > other Bacillota > Veillonella)
Projected from a reference pathway through KEGG orthologs, so not all of it need apply to this organism.

Reaction sequence 1
1) Chorismate <=> Isochorismate (R01717, EC 5.4.4.2). Catalysed by menaquinone-specific isochorismate synthase: Vpar_0373.
2) Isochorismate => 2-Succinyl-5-enolpyruvyl-6-hydroxy-3-cyclohexene-1-carboxylate. Isochorismate + 2-Oxoglutarate <=> 2-Succinyl-5-enolpyruvyl-6-hydroxy-3-cyclohexene-1-carboxylate + CO2 (R08165, EC 2.2.1.9). Catalysed by 2-succinyl-5-enolpyruvyl-6-hydroxy-3-cyclohexene-1-carboxylate synthase: Vpar_0374.
3) 2-Succinyl-5-enolpyruvyl-6-hydroxy-3-cyclohexene-1-carboxylate => (1R,6R)-6-Hydroxy-2-succinylcyclohexa-2,4-diene-1-carboxylate. 2-Succinyl-5-enolpyruvyl-6-hydroxy-3-cyclohexene-1-carboxylate <=> (1R,6R)-6-Hydroxy-2-succinylcyclohexa-2,4-diene-1-carboxylate + Pyruvate (R08166, EC 4.2.99.20). Catalysed by 2-succinyl-6-hydroxy-2,4-cyclohexadiene-1-carboxylate synthase: Vpar_0375.
4) (1R,6R)-6-Hydroxy-2-succinylcyclohexa-2,4-diene-1-carboxylate => 2-Succinylbenzoate. 2-Succinylbenzoate + H2O <=> (1R,6R)-6-Hydroxy-2-succinylcyclohexa-2,4-diene-1-carboxylate (R04031, EC 4.2.1.113). Catalysed by o-succinylbenzoate synthase: Vpar_0378.
5) 2-Succinylbenzoate => 2-Succinylbenzoyl-CoA. ATP + 2-Succinylbenzoate + CoA <=> AMP + Diphosphate + 2-Succinylbenzoyl-CoA (R04030, EC 6.2.1.26). Catalysed by o-succinylbenzoate---CoA ligase: Vpar_0377.
6) 2-Succinylbenzoyl-CoA <=> 1,4-Dihydroxy-2-naphthoyl-CoA. 2-Succinylbenzoyl-CoA <=> 1,4-Dihydroxy-2-naphthoyl-CoA + H2O (R07263, EC 4.1.3.36). Catalysed by naphthoate synthase: Vpar_0376.
7) 1,4-Dihydroxy-2-naphthoyl-CoA => 1,4-Dihydroxy-2-naphthoate. 1,4-Dihydroxy-2-naphthoyl-CoA + H2O <=> 1,4-Dihydroxy-2-naphthoate + CoA (R07262, EC 3.1.2.28). Catalysed by 1,4-dihydroxy-2-naphthoyl-CoA hydrolase: Vpar_0379.
8) 1,4-Dihydroxy-2-naphthoate + all-trans-Polyprenyl diphosphate => Demethylmenaquinol. all-trans-Polyprenyl diphosphate + 1,4-Dihydroxy-2-naphthoate <=> Demethylmenaquinol + Diphosphate + CO2 (R10757, EC 2.5.1.74). Catalysed by 1,4-dihydroxy-2-naphthoate polyprenyltransferase: Vpar_0411.
9) Demethylmenaquinol => Menaquinol. Demethylmenaquinol + S-Adenosyl-L-methionine <=> Menaquinol + S-Adenosyl-L-homocysteine (R09736, EC 2.1.1.163). Catalysed by demethylmenaquinone methyltransferase / 2-methoxy-6-polyprenyl-1,4-benzoquinol methylase: Vpar_0472.

Further reactions
  2-Methoxy-6-all-trans-polyprenyl-1,4-benzoquinol => 5-Methoxy-2-methyl-3-(all-trans-polyprenyl)benzene-1,4-diol. S-Adenosyl-L-methionine + 2-Methoxy-6-all-trans-polyprenyl-1,4-benzoquinol <=> S-Adenosyl-L-homocysteine + 5-Methoxy-2-methyl-3-(all-trans-polyprenyl)benzene-1,4-diol (R09737, EC 2.1.1.201). Catalysed by demethylmenaquinone methyltransferase / 2-methoxy-6-polyprenyl-1,4-benzoquinol methylase: Vpar_0472.
  Phylloquinone => Phylloquinol. Phylloquinone + NADH + H+ <=> Phylloquinol + NAD+ (R03816, EC 1.6.5.2). Catalysed by NAD(P)H dehydrogenase (quinone): Vpar_1733.
  Menaquinone => Menaquinol. Menaquinone + H+ + NADH <=> Menaquinol + NAD+ (R02964, EC 1.6.5.2). Catalysed by NAD(P)H dehydrogenase (quinone): Vpar_1733.
  2-Polyprenyl-6-methoxy-1,4-benzoquinone + S-Adenosyl-L-methionine <=> 2-Polyprenyl-3-methyl-6-methoxy-1,4-benzoquinone + S-Adenosyl-L-homocysteine (R08774). Catalysed by demethylmenaquinone methyltransferase / 2-methoxy-6-polyprenyl-1,4-benzoquinol methylase: Vpar_0472.

Name of this pathway: Ubiquinone and other terpenoid-quinone biosynthesis - Veillonella parvula
KEGG pathway vpr00130
Class: Metabolism > Metabolism of cofactors and vitamins

Modules complete in this genome
  Menaquinone biosynthesis, chorismate (+ polyprenyl-PP) => menaquinol (M00116)
